Aromatic amino acid biosynthesis in Mumia ZJ1417

Genome GCF_014127285.1 (Actinomycetota); 18 of 23 orthologous groups present.

- AroG1, 3-deoxy-D-arabino-heptulosonate 7-phosphate (DAHP) synthase (COG0722; EC 2.5.1.54): H4N58_RS00490 (WP_167249530.1, 384 aa)
- AroG2, 3-deoxy-D-arabino-heptulosonate 7-phosphate (DAHP) synthase (COG3200; EC 2.5.1.54): H4N58_RS07730 (WP_182397156.1, 444 aa)
- AroB, 3-dehydroquinate synthetase (COG0337; EC 4.2.3.4): H4N58_RS20395 (WP_167008996.1, 364 aa)
- AroQ, 3-dehydroquinate dehydratase (COG0757; EC 4.2.1.10): H4N58_RS02245 (WP_208322300.1, 141 aa)
- AroE, Shikimate 5-dehydrogenase (COG0169; EC 1.1.1.25): H4N58_RS09030 (WP_167251795.1, 274 aa), H4N58_RS14735 (WP_167249998.1, 317 aa)
- AroK, Shikimate kinase (COG0703; EC 2.7.1.71): H4N58_RS20390 (WP_167008993.1, 170 aa)
- AroA, 5-enolpyruvylshikimate-3-phosphate synthase (COG0128; EC 2.5.1.19): H4N58_RS05720 (WP_167252022.1, 423 aa)
- AroC, Chorismate synthase (COG0082; EC 4.2.3.5): H4N58_RS09050 (WP_167251791.1, 392 aa)
- PheA, Chorismate mutase (COG1605; EC 5.4.99.5): H4N58_RS01805 (WP_208322299.1, 91 aa)
- PheA2, Prephenate dehydratase (COG0077; EC 4.2.1.51): H4N58_RS15950 (WP_243845150.1, 286 aa)
- TyrA, Prephenate dehydrogenase (COG0287; EC 1.3.1.12): H4N58_RS09470 (WP_167002459.1, 360 aa)
- TrpE, Anthranilate/para-aminobenzoate synthases component I (COG0147): H4N58_RS01335 (WP_182397128.1, 896 aa), H4N58_RS18775 (WP_167251244.1, 636 aa)
- PabA, Anthranilate/para-aminobenzoate synthase component II (glutamine amidotransferase) (COG0512): H4N58_RS01335 (WP_182397128.1, 896 aa), H4N58_RS18775 (WP_167251244.1, 636 aa)
- TrpD, Anthranilate phosphoribosyltransferase glycosyltransferase domain (COG0547; EC 2.4.2.18): H4N58_RS07575 (WP_167008265.1, 350 aa)
- TrpC, Indole-3-glycerol phosphate synthase (COG0134; EC 4.1.1.48): H4N58_RS08050 (WP_167008499.1, 268 aa)
- TrpA, Tryptophan synthase alpha chain (COG0159; EC 4.2.1.20): H4N58_RS08060 (WP_167251879.1, 279 aa)
- TrpB, Tryptophan synthase beta chain (COG0133; EC 4.2.1.20): H4N58_RS08055 (WP_167008501.1, 416 aa)
- TrpB2, Predicted alternative tryptophan synthase beta-subunit (paralog of TrpB) (COG1350; EC 4.2.1.20): H4N58_RS06440 (WP_167007742.1, 451 aa)
Not found in this genome: AroGA (COG2876), AroD (COG0710), AroK2 (COG1685), AroH (COG4401), TrpF (COG0135)
